Pyridoxine 5'-phosphate biosynthesis in Flavivirga aquatica

Class: Cofactor biosynthesis. Proteins placed by automatic annotation (unreviewed entries).

Sub-pathway: pyridoxine 5'-phosphate from D-erythrose 4-phosphate
Step 3 of 5: phosphoserine transaminase (EC 2.6.1.52). Genes: serC (A8C32_01115, A0A1E5TC10)
  O-phospho-L-serine + 2-oxoglutarate = 3-phosphooxypyruvate + L-glutamate [RHEA:14329]
  4-(phosphooxy)-L-threonine + 2-oxoglutarate = (R)-3-hydroxy-2-oxo-4-phosphooxybutanoate + L-glutamate [RHEA:16573]
Step 5 of 5: pyridoxine 5'-phosphate synthase (EC 2.6.99.2). Genes: pdxJ (A8C32_10555, A0A1E5TCR5)
  3-amino-2-oxopropyl phosphate + 1-deoxy-D-xylulose 5-phosphate = pyridoxine 5'-phosphate + phosphate + 2 H2O + H(+) [RHEA:15265]
